Organism: Brevibacterium aurantiacum. Proteins placed by automatic annotation (unreviewed entries).

Member: aconitate hydratase (EC 4.2.1.3). Genes: BAUR9175_00214 (A0A2H1HK64), acnA (FO013_16970, A0A556C8B6)
  citrate = D-threo-isocitrate [RHEA:10336]
Member: methylisocitrate lyase (EC 4.1.3.30). Genes: BAUR9175_02518 (A0A1D7W145), prpB (FO013_08025, A0A556CHI0)
  (2S,3R)-3-hydroxybutane-1,2,3-tricarboxylate = pyruvate + succinate [RHEA:16809]
Member: 3-isopropylmalate dehydratase (EC 4.2.1.33). Genes: leuC (BAUR9175_01037, A0A2H1I8E5), leuC (FO013_10290, A0A556CF21)
  (2R,3S)-3-isopropylmalate = (2S)-2-isopropylmalate [RHEA:32287]
Other members. Genes: BAUR9175_02142 (A0A2H1J7N8)

Pathway: propanoate degradation (organic acid metabolism) in Brevibacterium aurantiacum.
